CTP biosynthesis via de novo pathway in Cohnella lubricantis

Class: Pyrimidine metabolism. Proteins placed by automatic annotation (unreviewed entries).

Sub-pathway: UDP from UMP (UMPK route)
Step 1 of 1: UMP kinase (EC 2.7.4.22). Genes: pyrH (H4Q31_19030, A0A841TEC9)
  UMP + ATP = UDP + ADP [RHEA:24400]

Sub-pathway: CTP from UDP
Step 2 of 2: CTP synthase (glutamine hydrolyzing) (EC 6.3.4.2). Genes: pyrG (H4Q31_19505, A0A841TKK1)
  UTP + L-glutamine + ATP + H2O = CTP + L-glutamate + ADP + phosphate + 2 H(+) [RHEA:26426]
  UTP + NH4(+) + ATP = CTP + ADP + phosphate + 2 H(+) [RHEA:16597]
  L-glutamine + H2O = L-glutamate + NH4(+) [RHEA:15889]
